Pathway: Autophagy - animal - Apaloderma vittatum (bar-tailed trogon)
KEGG pathway avit04140
Organism: Apaloderma vittatum (bar-tailed trogon) (Eukaryotes > Animals > Birds > other Telluraves)
The steps and any description are KEGG's general ones. This genome's genes are matched to them by orthology.
Only part of this genome's gene assignments is listed here.
Class: Cellular Processes > Transport and catabolism

## Interactions and regulation (reference wiring, genes placed by orthology)
* Key: -> activation, -| inhibition, => induced expression, =| repressed expression, --- binding, -+- dissociation, ..> indirect effect, -/- lost interaction, ... state change.
* the complex of IGF1R + INS -> 104269958 [IRS2]
* the complex of IGF1R + INS -> KRAS group (KRAS, NRAS, MRAS, RRAS2, 104273878 [HRAS]) (indirect effect)
* 104269958 [IRS2] -> PIK3CA group (PIK3CA, PIK3CB, PIK3CD, PIK3R1, PIK3R3, 104273204 [PIK3R1_2_3])
* PIK3CA group -> Phosphatidylinositol-3,4,5-trisphosphate (phosphorylation)
* Phosphatidylinositol-3,4,5-trisphosphate -> PDPK1
* PDPK1 -> 104279847 [AKT]/104281165 [AKT] (phosphorylation)
* 104279847 [AKT]/104281165 [AKT] -| the complex of TSC2 + TSC1 (phosphorylation)
* the complex of TSC2 + TSC1 -| RHEB
* RHEB -> the complex of RPTOR + 104273967 [DEPTOR] + MTOR + MLST8
* the complex of RPTOR + 104273967 [DEPTOR] + MTOR + MLST8 -> IGBP1; RPS6KB1
* the complex of RPTOR + 104273967 [DEPTOR] + MTOR + MLST8 -| ULK1/ULK2; ATG13 (phosphorylation)
* RPS6KB1 -| 104269958 [IRS2] (indirect effect)
* IGBP1 -> 104268822 [PPP2C]/104269155 [PPP2C]
* 104268822 [PPP2C]/104269155 [PPP2C] -| ULK1/ULK2 (dephosphorylation)
* ULK1/ULK2 -> ATG2B; RB1CC1; ATG13; BECN1; 104271446 [AMBRA1]; SMCR8 (phosphorylation)
* ULK1/ULK2 -> ATG14
* ATG13 -> ATG9A; ATG14; VMP1
* ATG13 --- RB1CC1
* RB1CC1 -> ATG16L1
* VMP1 -> BECN1
* BECN1 -> NRBF2; PIK3C3
* NRBF2 -> PIK3C3
* PIK3C3 -> 1-Phosphatidyl-D-myo-inositol (phosphorylation)
* ATG14 -> NRBF2
* ATG14 --- BECN1
* ATG2B --- WIPI2/WIPI1/WDR45B
* WIPI2/WIPI1/WDR45B -> ATG16L1
* 104271446 [AMBRA1] -> BECN1 (phosphorylation)
* 104271446 [AMBRA1] -> TRAF6
* TRAF6 -> ULK1/ULK2 (ubiquitination)
* KRAS group -> PDPK1 (indirect effect)
* KRAS group -> RAF1
* RAF1 -> MAP2K1/MAP2K2 (phosphorylation)
* MAP2K1/MAP2K2 -> MAPK1 (phosphorylation)
* MAPK1 -> the complex of TSC2 + TSC1 (phosphorylation)
* PTEN -| Phosphatidylinositol-3,4,5-trisphosphate (dephosphorylation)
* 104273967 [DEPTOR] -| MTOR
* the complex of TBK1 + TANK -> SMCR8 (phosphorylation)
* the complex of C9orf72 + WDR41 + SMCR8 -> RAB8A/RAB39B
* RAB8A/RAB39B --- GDP
* RAB8A/RAB39B --- GTP
* RAB8A/RAB39B -> SQSTM1
* RAB1A -> C9orf72
* C9orf72 --- ULK1/ULK2; ATG13; RB1CC1
* HIF1A -> BNIP3 (indirect effect)
* BNIP3 -| RHEB; 104277415 [BCL2L1]
* 104277415 [BCL2L1] -| BECN1
* PRKCD -> MAPK8/MAPK9/MAPK10
* MAPK8/MAPK9/MAPK10 -| 104277415 [BCL2L1] (phosphorylation)
* the complex of 104277752 [RRAGA_B] + RRAGC/104277805 [RRAGC_D] -> the complex of RPTOR + 104273967 [DEPTOR] + MTOR + MLST8
* MLST8 --- MTOR
* CAMKK2 -> PRKAA1/PRKAA2 (phosphorylation)
* PRKAA1/PRKAA2 -> the complex of TSC2 + TSC1 (phosphorylation)
* PRKAA1/PRKAA2 -| RPTOR (phosphorylation)
* RPTOR --- MTOR
* MAP3K7 -> PRKAA1/PRKAA2 (phosphorylation)
* 104272387 [PKA] -| PRKAA1/PRKAA2; ULK1/ULK2; ATG13; GABARAPL2/104278204 [GABARAP] (phosphorylation)
* STX17 -> ATG14
* SUPT20H -> ATG9A
* SH3GLB1 -> ATG9A
* ERN1 -> MAPK8/MAPK9/MAPK10 (indirect effect)
* EIF2AK3 phosphorylates EIF2S1
* EIF2AK4 phosphorylates EIF2S1
* HMGB1 -> BECN1
* PIK3R4 -> PIK3C3
* MTMR3/MTMR4 -| 1-Phosphatidyl-1D-myo-inositol 3-phosphate (dephosphorylation)
* 1-Phosphatidyl-1D-myo-inositol 3-phosphate -> WIPI2/WIPI1/WDR45B; ZFYVE1
* RUBCN -| PIK3C3 (indirect effect)
* MTMR14 -| 1-Phosphatidyl-1D-myo-inositol 3-phosphate (dephosphorylation)
* ATG7 -> GABARAPL2/104278204 [GABARAP]
* RAB33B -> ATG16L1
* ATG16L1 -> ATG3
* ATG16L1 -> GABARAPL2/104278204 [GABARAP] (indirect effect)
* ATG3 -> GABARAPL2/104278204 [GABARAP]
* PRKCQ -> GABARAPL2/104278204 [GABARAP] (indirect effect)
* ATG4B/ATG4A/ATG4C -> GABARAPL2/104278204 [GABARAP]
* CFLAR -| ATG3
* Phosphatidylethanolamine --- GABARAPL2/104278204 [GABARAP]
* GABARAPL2/104278204 [GABARAP] --- SQSTM1 group (SQSTM1, NBR1, OPTN, CALCOCO2, TAX1BP1, WDFY3)
* SQSTM1 group --- RPS27A/104269696 [UBB_C]/104269735 [UBB_C]
* STX17 --- SNAP29
* SNAP29 --- STX7
* GABARAPL2/104278204 [GABARAP] --- EPG5; PLEKHM1; VPS11 group (VPS11, VPS18, VPS33A, VPS39, VPS41); BIRC6; GORASP2/GORASP1
* EPG5 --- RAB7A/RAB7B
* GORASP2/GORASP1 --- LAMP2/LAMP1
* VPS11 group --- RAB7A/RAB7B
* PLEKHM1 --- RAB7A/RAB7B

## Genes
* PIK3C3 (104274277): phosphatidylinositol 3-kinase [K00914; EC 2.7.1.137]
* PIK3CA (104273350): phosphatidylinositol-4,5-bisphosphate 3-kinase catalytic subunit alpha/beta/delta [K00922; EC 2.7.1.153]
* PIK3CB (104276961): phosphatidylinositol-4,5-bisphosphate 3-kinase catalytic subunit alpha/beta/delta [K00922; EC 2.7.1.153]
* PIK3CD (104281480): phosphatidylinositol-4,5-bisphosphate 3-kinase catalytic subunit alpha/beta/delta [K00922; EC 2.7.1.153]
* PTEN (104277874): phosphatidylinositol 3,4,5-trisphosphate 3-phosphatase and dual-specificity protein phosphatase PTEN [K01110; EC 3.1.3.16, 3.1.3.48, 3.1.3.67]
* CTSB (104270657): cathepsin B [K01363; EC 3.4.22.1]
* CTSL (104268659): cathepsin L [K01365; EC 3.4.22.15]
* CTSD (104277919): cathepsin D [K01379; EC 3.4.23.5]
* PIK3R1 (104271453): phosphoinositide-3-kinase regulatory subunit alpha/beta/delta [K02649]
* 104273204: phosphoinositide-3-kinase regulatory subunit alpha/beta/delta [K02649]
* PIK3R3 (104277649): phosphoinositide-3-kinase regulatory subunit alpha/beta/delta [K02649]
* 104273878: GTPase HRas [K02833]
* RPS27A (104267893): ubiquitin-40S ribosomal protein S27a [K02977]
* TRAF6 (104277489): TNF receptor-associated factor 6 [K03175; EC 2.3.2.27]
* EIF2S1 (104268455): eukaryotic translation initiation factor 2 subunit 1 [K03237]
* 104272387: cAMP-dependent protein kinase catalytic subunit beta [K04345; EC 2.7.11.11]
* RAF1 (104274018): RAF proto-oncogene serine/threonine-protein kinase [K04366; EC 2.7.11.1]
* MAP2K1 (104270203): dual specificity mitogen-activated protein kinase kinase 1 [K04368; EC 2.7.12.2]
* MAP2K2 (104281173): dual specificity mitogen-activated protein kinase kinase 2 [K04369; EC 2.7.12.2]
* MAPK1 (104274457): mitogen-activated protein kinase 1 [K04371; EC 2.7.11.24]
* 104268822: serine/threonine-protein phosphatase 2A catalytic subunit alpha isoform [K04382; EC 3.1.3.16]
* 104269155: serine/threonine-protein phosphatase 2A catalytic subunit beta isoform-like [K04382; EC 3.1.3.16]
* MAP3K7 (104280973): mitogen-activated protein kinase kinase kinase 7 isoform X1 [K04427; EC 2.7.11.25]
* MAPK8 (104270528): mitogen-activated protein kinase 8 [K04440; EC 2.7.11.24]
* MAPK9 (104273048): mitogen-activated protein kinase 9 isoform X1 [K04440; EC 2.7.11.24]
* MAPK10 (104276958): mitogen-activated protein kinase 10 isoform X1 [K04440; EC 2.7.11.24]
* 104279847: RAC-alpha serine/threonine-protein kinase [K04456; EC 2.7.11.1]
* 104281165: RAC-gamma serine/threonine-protein kinase isoform X1 [K04456; EC 2.7.11.1]
* INS (104279700): insulin [K04526]
* 104277415: bcl-2-like protein 1 [K04570]
* RPS6KB1 (104275523): ribosomal protein S6 kinase beta [K04688; EC 2.7.11.1]
* CFLAR (104269999): CASP8 and FADD-like apoptosis regulator [K04724]
* IGF1R (104273657): insulin-like growth factor 1 receptor [K05087; EC 2.7.10.1]
* TBK1 (104276769): TANK-binding kinase 1 [K05410; EC 2.7.11.10]
* PRKCD (104276937): protein kinase C delta type [K06068; EC 2.7.11.13]
* PDPK1 (104276007): 3-phosphoinositide dependent protein kinase-1 [K06276; EC 2.7.11.1]
* LAMP2 (104268271): lysosome-associated membrane glycoprotein 2 [K06528]
* LAMP1 (104277171): lysosome-associated membrane glycoprotein 1 [K06528]
* 104269958: insulin receptor substrate 2 [K07187]
* PRKAA1 (104268036): 5'-AMP-activated protein kinase, catalytic alpha subunit [K07198; EC 2.7.11.31]
* PRKAA2 (104274123): 5'-AMP-activated protein kinase, catalytic alpha subunit [K07198; EC 2.7.11.31]
* MTOR (104271727): serine/threonine-protein kinase mTOR [K07203; EC 2.7.11.1]
* RPTOR (104270312): regulatory associated protein of mTOR [K07204]
* TSC1 (104267635): tuberous sclerosis 1 [K07206]
* TSC2 (104267029): tuberin [K07207]
* RHEB (104274944): Ras homolog enriched in brain [K07208]
* CAMKK2 (104270964): calcium/calmodulin-dependent protein kinase kinase 2 [K07359; EC 2.7.11.17]
* KRAS (104273514): GTPase KRas isoform X1 [K07827]
* NRAS (104276512): GTPase NRas [K07828]
* RRAS2 (104278236): ras-related protein R-Ras2 [K07830]
* MRAS (104269292): ras-related protein M-Ras [K07831]
* RAB1A (104271976): ras-related protein Rab-1A isoform X1 [K07874]
* RAB7A (104276308): ras-related protein Rab-7a isoform X1 [K07897; EC 3.6.5.2]
* RAB7B (104281142): Ras-related protein Rab-7B [K07898]
* RAB8A (104268518): ras-related protein Rab-8A [K07901]
* RAB33B (104272112): ras-related protein Rab-33B [K07920]
* RAB39B (104279652): Ras-related protein Rab-39B [K07925]
* MLST8 (104280566): target of rapamycin complex subunit LST8 [K08266]
* HIF1A (104278723): hypoxia-inducible factor 1-alpha [K08268]
* ULK2 (104278551): serine/threonine-protein kinase ULK2 [K08269; EC 2.7.11.1]
* ATG13 (104273599): autophagy-related protein 13 [K08331]
* PIK3R4 (104271538): phosphoinositide-3-kinase, regulatory subunit 4 [K08333; EC 2.7.11.1]
* BECN1 (104268258): beclin [K08334]
* ATG7 (104275980): ubiquitin-like modifier-activating enzyme ATG7 [K08337]
* GABARAPL2 (104273699): GABA(A) receptor-associated protein [K08341]
* 104278204: GABA(A) receptor-associated protein [K08341]
* ATG4B (104268190): cysteine protease ATG4 [K08342; EC 3.4.22.-]
* ATG4A (104278625): cysteine protease ATG4 [K08342; EC 3.4.22.-]
* ATG4C (104279858): cysteine protease ATG4 [K08342; EC 3.4.22.-]
* ATG3 (104268211): ubiquitin-like-conjugating enzyme ATG3 [K08343]
* STX7 (104274999): syntaxin-7 [K08488]
* STX17 (104268259): syntaxin-17 [K08491]
* SNAP29 (104273446): synaptosomal-associated protein 29 [K08509]
* 104269696: polyubiquitin-like [K08770]
* 104269735: polyubiquitin isoform X1 [K08770]
* ERN1 (104279634): serine/threonine-protein kinase/endoribonuclease IRE1 [K08852; EC 2.7.11.1, 3.1.26.-]
* EIF2AK3 (104277583): eukaryotic translation initiation factor 2-alpha kinase 3 [K08860; EC 2.7.11.1]
* BIRC6 (104279421): baculoviral IAP repeat-containing protein 6 (apollon) [K10586; EC 2.3.2.23]
* HMGB1 (104271573): high mobility group protein B1 [K10802]
* SH3GLB1 (104270403): endophilin-B1 [K11248]
* TANK (104277698): TRAF family member-associated NF-kappa-B activator [K12650]
* SQSTM1 (104274219): sequestosome-1 [K14381]
* BNIP3 (104281346): BCL2/adenovirus E1B 19 kDa protein-interacting protein 3 [K15464]
* 104277752: Ras-related GTP-binding protein A/B [K16185]
* 104277805: Ras-related GTP-binding protein C/D [K16186]
* RRAGC (104279856): Ras-related GTP-binding protein C/D [K16186]
* EIF2AK4 (104281206): eukaryotic translation initiation factor 2-alpha kinase 4 [K16196; EC 2.7.11.1]
* RB1CC1 (104267752): RB1-inducible coiled-coil protein 1 [K17589]
* ZFYVE1 (104275974): zinc finger FYVE domain-containing protein 1 [K17603]
* IGBP1 (104276167): immunoglobulin-binding protein 1 [K17606]
* ATG10 (104267075): ubiquitin-like-conjugating enzyme ATG10 [K17888]
* ATG14 (104270802): beclin 1-associated autophagy-related key regulator [K17889]
* ATG16L1 (104274609): autophagy-related protein 16-1 [K17890]
* ATG2B (104276906): autophagy-related protein 2 [K17906]
* ATG9A (104281207): autophagy-related protein 9 [K17907]
* WIPI2 (104272683): autophagy-related protein 18 [K17908]
* WIPI1 (104274187): autophagy-related protein 18 [K17908]
* 104271446: activating molecule in BECN1-regulated autophagy protein 1 [K17985]
* NBR1 (104280675): next to BRCA1 gene 1 protein [K17987]
* PRKCQ (104279096): protein kinase C theta type [K18052; EC 2.7.11.13]
* MTMR3 (104275084): LOW QUALITY PROTEIN: myotubularin-related protein 3 [K18082; EC 3.1.3.48, 3.1.3.64, 3.1.3.95]
* MTMR4 (104279693): myotubularin-related protein 4 [K18082; EC 3.1.3.48, 3.1.3.64, 3.1.3.95]
* MTMR14 (104267738): myotubularin-related protein 14 [K18086; EC 3.1.3.64, 3.1.3.95]
* RUBCN (104273594): run domain Beclin-1 interacting and cysteine-rich containing protein [K19330]
* OPTN (104268882): optineurin [K19946]
* VPS11 (104277141): vacuolar protein sorting-associated protein 11 [K20179]
* VPS18 (104276318): vacuolar protein sorting-associated protein 18 [K20181]
* VPS33A (104267787): vacuolar protein sorting-associated protein 33A [K20182]
* VPS39 (104277603): Vam6/Vps39-like protein vacuolar protein sorting-associated protein 39 [K20183]
* VPS41 (104277658): vacuolar protein sorting-associated protein 41 [K20184]
* 104273967: LOW QUALITY PROTEIN: DEP domain-containing mTOR-interacting protein-like [K20402]
* SUPT20H (104273075): transcription factor SPT20 homolog [K21245]
* NRBF2 (104269899): nuclear receptor-binding factor 2 [K21246]
* VMP1 (104278862): vacuole membrane protein 1 [K21248]
* TAX1BP1 (104267850): Tax1-binding protein 1 [K21347]
* CALCOCO2 (104272133): calcium-binding and coiled-coil domain-containing protein 2 [K21348]
* ULK1 (104272537): serine/threonine-protein kinase ULK1 [K21357; EC 2.7.11.1]
* WDFY3 (104279591): WD repeat and FYVE domain-containing protein 3 [K22262]
* WDR45B (104276713): WD repeat-containing protein 45 [K22991]
* PLEKHM1 (104277062): pleckstrin homology domain-containing family M member 1 [K23282]
* C9orf72 (104278241): guanine nucleotide exchange protein C9orf72 [K23609]
* WDR41 (104267140): WD repeat-containing protein 41 [K23610]
* SMCR8 (104280198): guanine nucleotide exchange protein SMCR8 [K23611]
* EPG5 (104279540): ectopic P granules protein 5 [K23883]
* GORASP2 (104268239): Golgi reassembly-stacking protein [K26797]
* GORASP1 (104268316): Golgi reassembly-stacking protein [K26797]
